One subsystem of AGORA2 Enterococcus asini ATCC 700915, a genome-scale metabolic model of Enterococcus asini ATCC 700915, version 2.01: 18 reactions and 2 genes.

1. Hydrolysis of L-alanyl-L-aspartate, EC 3.4.11.23
   L-alanyl-L-aspartate + H2O <-> L-alanine + L-aspartate  (cytosol)
   Genes: g.30358.CDS.1822 or g.30358.CDS.1840

2. Hydrolysis of L-alanyl-L-glutamine, EC 3.4.11.23
   L-alanyl-L-glutamine + H2O <-> L-alanine + L-glutamine  (cytosol)
   Genes: g.30358.CDS.1822 or g.30358.CDS.1840

3. Hydrolysis of L-alanyl-L-glutamate, EC 3.4.11.23
   L-alanyl-L-glutamate + H2O <-> L-alanine + L-glutamate  (cytosol)
   Genes: g.30358.CDS.1822 or g.30358.CDS.1840

4. Hydrolysis of L-alanylglycine, EC 3.4.11.23
   L-alanylglycine + H2O <-> L-alanine + Glycine  (cytosol)
   Genes: g.30358.CDS.1822 or g.30358.CDS.1840

5. Hydrolysis of L-alanyl-L-histidine, EC 3.4.11.23
   L-alanyl-L-histidine + H2O <-> L-alanine + L-histidine  (cytosol)
   Genes: g.30358.CDS.1822 or g.30358.CDS.1840

6. Hydrolysis of L-alanyl-L-leucine, EC 3.4.11.23
   L-alanyl-L-leucine + H2O <-> L-alanine + L-leucine  (cytosol)
   Genes: g.30358.CDS.1822 or g.30358.CDS.1840

7. Hydrolysis of L-alanyl-L-threonine, EC 3.4.11.23
   L-alanyl-L-threonine + H2O <-> L-alanine + L-threonine  (cytosol)
   Genes: g.30358.CDS.1822 or g.30358.CDS.1840

8. Hydrolysis of L-methionyl-L-alanine, EC 3.4.11.23
   H2O + L-methionyl-L-alanine <-> L-alanine + L-methionine  (cytosol)
   Genes: g.30358.CDS.1822 or g.30358.CDS.1840

9. Hydrolysis of Glycyl-L-methionine, EC 3.4.11.23
   Glycyl-L-methionine + H2O <-> Glycine + L-methionine  (cytosol)
   Genes: g.30358.CDS.1822 or g.30358.CDS.1840

10. Hydrolysis of Glycyl-L-asparagine, EC 3.4.11.23
   Glycyl-L-asparagine + H2O <-> L-asparagine + Glycine  (cytosol)
   Genes: g.30358.CDS.1822 or g.30358.CDS.1840

11. Hydrolysis of Glycyl-L-aspartate, EC 3.4.11.23
   Glycyl-L-aspartate + H2O <-> L-aspartate + Glycine  (cytosol)
   Genes: g.30358.CDS.1822 or g.30358.CDS.1840

12. Hydrolysis of Glycyl-L-glutamine, EC 3.4.11.23
   Glycyl-L-glutamine + H2O <-> L-glutamine + Glycine  (cytosol)
   Genes: g.30358.CDS.1822 or g.30358.CDS.1840

13. Hydrolysis of Glycyl-L-glutamate, EC 3.4.11.23
   Glycyl-L-glutamate + H2O <-> L-glutamate + Glycine  (cytosol)
   Genes: g.30358.CDS.1822 or g.30358.CDS.1840

14. Hydrolysis of Glycylleucine, EC 3.4.11.2
   Glycylleucine + H2O <-> Glycine + L-leucine  (cytosol)
   Genes: g.30358.CDS.1822 or g.30358.CDS.1840

15. Hydrolysis of Glycylphenylalanine, EC 3.4.11.2
   Glycylphenylalanine + H2O <-> Glycine + L-phenylalanine  (cytosol)
   Genes: g.30358.CDS.1822 or g.30358.CDS.1840

16. Hydrolysis of Prolylglycine, EC 3.4.13.18
   Glycylproline + H2O <-> Glycine + L-proline  (cytosol)
   Genes: g.30358.CDS.1822 or g.30358.CDS.1840

17. Hydrolysis of Glycyl-L-tyrosine, EC 3.4.11.23
   Glycyl-L-tyrosine + H2O <-> Glycine + L-tyrosine  (cytosol)
   Genes: g.30358.CDS.1822 or g.30358.CDS.1840

18. Gly-Cys aminopeptidase
   Gly-Cys + H2O -> L-cysteine + Glycine  (cytosol)
   Genes: g.30358.CDS.1822 or g.30358.CDS.1840

Genes: g.30358.CDS.1822, g.30358.CDS.1840

Subsystem: Peptide metabolism